Glycine, serine and threonine metabolism - Crassostrea virginica (eastern oyster)
KEGG pathway cvn00260
Organism: Crassostrea virginica (eastern oyster) (Eukaryotes > Animals > other Protostomes > Mollusks)
Genes are placed on KEGG's reference pathway by orthology. The organism may not use every step.
Class: Metabolism > Amino acid metabolism

Serine biosynthesis, glycerate-3P => serine (module M00020, complete in this genome):
1) 3-Phospho-D-glycerate <=> 3-Phosphonooxypyruvate. 3-Phospho-D-glycerate + NAD+ <=> 3-Phosphonooxypyruvate + NADH + H+ (R01513, EC 1.1.1.95). Catalysed by D-3-phosphoglycerate dehydrogenase / 2-oxoglutarate reductase: 111111318, 111114474.
2) 3-Phosphonooxypyruvate <=> O-Phospho-L-serine. O-Phospho-L-serine + 2-Oxoglutarate <=> 3-Phosphonooxypyruvate + L-Glutamate (R04173, EC 2.6.1.52). Catalysed by phosphoserine aminotransferase: 111115125, 111116065.
3) O-Phospho-L-serine => L-Serine. O-Phospho-L-serine + H2O <=> L-Serine + Orthophosphate (R00582, EC 3.1.3.3). Catalysed by phosphoserine phosphatase: 111106299.

Betaine biosynthesis, choline => betaine (module M00555, complete in this genome):
1) Choline => Betaine aldehyde. Choline + Acceptor <=> Betaine aldehyde + Reduced acceptor (R01025, EC 1.1.99.1). Catalysed by choline dehydrogenase: 111134403, 111135255.
2) Betaine aldehyde => Betaine. Betaine aldehyde + NAD+ + H2O <=> Betaine + NADH + 2 H+ (R02565, EC 1.2.1.8). Catalysed by aldehyde dehydrogenase family 7 member A1: 111130726, 111131063. Alternatively: Betaine aldehyde + NADP+ + H2O <=> Betaine + NADPH + 2 H+ (R02566, EC 1.2.1.8). Catalysed by aldehyde dehydrogenase family 7 member A1: 111130726, 111131063.

Glycine cleavage system (module M00621, complete in this genome):
1) Glycine + Lipoylprotein <=> [Protein]-S8-aminomethyldihydrolipoyllysine + CO2 (R03425, EC 1.4.4.2). Catalysed by glycine cleavage system P protein (glycine dehydrogenase): 111119746.
2) [Protein]-S8-aminomethyldihydrolipoyllysine + Tetrahydrofolate <=> Dihydrolipoylprotein + 5,10-Methylenetetrahydrofolate + Ammonia (R04125, EC 2.1.2.10). Catalysed by glycine cleavage system T protein (aminomethyltransferase): 111106392, 111109454.
3) Dihydrolipoylprotein => Lipoylprotein. Dihydrolipoylprotein + NAD+ <=> Lipoylprotein + NADH + H+ (R03815, EC 1.8.1.4). Catalysed by dihydrolipoyl dehydrogenase: 111108359, 111109254.
4) From the substrate of step 2: Glycine + Tetrahydrofolate => Ammonia + 5,10-Methylenetetrahydrofolate. Glycine + Tetrahydrofolate + NAD+ <=> 5,10-Methylenetetrahydrofolate + Ammonia + CO2 + NADH + H+ (R01221, EC 1.4.1.27). Catalysed by glycine cleavage system P protein (glycine dehydrogenase): 111119746; dihydrolipoyl dehydrogenase: 111108359, 111109254; glycine cleavage system T protein (aminomethyltransferase): 111106392, 111109454; glycine cleavage system H protein: 111135623, 111135916.

Cysteine biosynthesis, homocysteine + serine => cysteine (module M00338, complete in this genome):
1) L-Serine + L-Homocysteine => L-Cystathionine. L-Serine + L-Homocysteine <=> L-Cystathionine + H2O (R01290, EC 4.2.1.22). Catalysed by cystathionine beta-synthase: 111123773.
2) L-Cystathionine <=> L-Cysteine. L-Cystathionine + H2O <=> L-Cysteine + Ammonia + 2-Oxobutanoate (R01001, EC 4.4.1.1). Catalysed by cystathionine gamma-lyase: 111122141.

Betaine degradation, bacteria, betaine => pyruvate (module M00975, partly present):
1) Betaine => N,N-Dimethylglycine. Reaction R13016. No gene is listed for this step.
2) N,N-Dimethylglycine => Sarcosine. Reaction R01564 or R01565 or R13028. No gene is listed for this step.
3) Sarcosine => Glycine. Sarcosine + H2O + Oxygen <=> Glycine + Formaldehyde + Hydrogen peroxide (R00610, EC 1.5.3.1). Catalysed by sarcosine oxidase / L-pipecolate oxidase: 111107606, 111128625, 111130119.
4) Glycine <=> L-Serine. 5,10-Methylenetetrahydrofolate + Glycine + H2O <=> Tetrahydrofolate + L-Serine (R00945, EC 2.1.2.1). Catalysed by glycine hydroxymethyltransferase: 111114229, 111121920, 111122125.
5) L-Serine => Pyruvate. L-Serine <=> Pyruvate + Ammonia (R00220, EC 4.3.1.17, 4.3.1.19). Catalysed by threonine dehydratase: 111122100; L-serine/L-threonine ammonia-lyase: 111136419.

Further reactions:
* Betaine => N,N-Dimethylglycine. Betaine + L-Homocysteine <=> N,N-Dimethylglycine + L-Methionine (R02821, EC 2.1.1.5). Catalysed by betaine-homocysteine S-methyltransferase: 111102594, 111108276, 111109969.
* Glycine => Glyoxylate. Glycine + H2O + Oxygen <=> Glyoxylate + Ammonia + Hydrogen peroxide (R00366, EC 1.4.3.3). Catalysed by D-amino-acid oxidase: 111108560, 111118058, 111118059, 111118061, 111122379, 111122380, 111122381.
* Aminoacetone => Methylglyoxal. Aminoacetone + H2O + Oxygen <=> Methylglyoxal + Ammonia + Hydrogen peroxide (R02529, EC 1.4.3.21, 1.4.3.4). Catalysed by monoamine oxidase: 111100724, 111119088, 111128087; primary-amine oxidase: 111103802, 111124882.
* Glycine <=> Glyoxylate. Glycine + 2-Oxoglutarate <=> Glyoxylate + L-Glutamate (R00372, EC 2.6.1.44). Catalysed by alanine-glyoxylate transaminase / (R)-3-amino-2-methylpropionate-pyruvate transaminase: 111135360; alanine-glyoxylate transaminase / serine-glyoxylate transaminase / serine-pyruvate transaminase: 111137062.
* Glycine => 5-Aminolevulinate. Succinyl-CoA + Glycine <=> 5-Aminolevulinate + CoA + CO2 (R00830, EC 2.3.1.37). Catalysed by 5-aminolevulinate synthase: 111108232, 111108307.
* L-Threonine => 2-Oxobutanoate. L-Threonine <=> 2-Oxobutanoate + Ammonia (R00996, EC 4.3.1.19). Catalysed by threonine dehydratase: 111122100; L-serine/L-threonine ammonia-lyase: 111136419.
* L-Threonine => L-2-Amino-3-oxobutanoic acid. L-Threonine + NAD+ <=> L-2-Amino-3-oxobutanoic acid + NADH + H+ (R01465, EC 1.1.1.103). Catalysed by threonine 3-dehydrogenase: 111120495.
* L-Serine <=> Hydroxypyruvate. L-Serine + Pyruvate <=> Hydroxypyruvate + L-Alanine (R00585, EC 2.6.1.51). Catalysed by alanine-glyoxylate transaminase / serine-glyoxylate transaminase / serine-pyruvate transaminase: 111137062.
* L-Serine <=> Glycine. L-Serine + Glyoxylate <=> Hydroxypyruvate + Glycine (R00588, EC 2.6.1.45). Catalysed by alanine-glyoxylate transaminase / serine-glyoxylate transaminase / serine-pyruvate transaminase: 111137062.
* L-Serine <=> D-Serine (R00589, EC 5.1.1.18). Catalysed by serine racemase: 111119739, 111137345, 111137347, 111137349, 111137350.
* D-Serine <=> Pyruvate. D-Serine <=> Pyruvate + Ammonia (R00221, EC 4.3.1.18). Catalysed by D-serine ammonia-lyase: 111126166.
* L-Serine => L-Cysteine. L-Serine + Hydrogen sulfide <=> L-Cysteine + H2O (R00891, EC 4.2.1.22). Catalysed by cystathionine beta-synthase: 111123773.
* D-Glycerate <=> Hydroxypyruvate. D-Glycerate + NAD+ <=> Hydroxypyruvate + NADH + H+ (R01388, EC 1.1.1.81). Catalysed by glyoxylate/hydroxypyruvate reductase: 111125218, 111125858, 111132145, 111133131, 111137432.
* D-Glycerate <=> Hydroxypyruvate. D-Glycerate + NADP+ <=> Hydroxypyruvate + NADPH + H+ (R01392, EC 1.1.1.79, 1.1.1.81). Catalysed by glyoxylate/hydroxypyruvate reductase: 111125218, 111125858, 111132145, 111133131, 111137432.
* D-Glycerate => 2-Phospho-D-glycerate. D-Glycerate + ATP <=> 2-Phospho-D-glycerate + ADP (R08572, EC 2.7.1.165). Catalysed by glycerate 2-kinase: 111108492.
* 2-Phospho-D-glycerate <=> 3-Phospho-D-glycerate (R01518, EC 5.4.2.11). Catalysed by 2,3-bisphosphoglycerate-dependent phosphoglycerate mutase: 111100351.

Modules complete in this genome:
* Serine biosynthesis, glycerate-3P => serine (M00020)
* Cysteine biosynthesis, homocysteine + serine => cysteine (M00338)
* Betaine biosynthesis, choline => betaine (M00555)
* Glycine cleavage system (M00621)
